A KEGG organism pathway
Organism: Microcebus murinus (gray mouse lemur) (Eukaryotes > Animals > Mammals > Primates)
Derived from the reference map by orthology, which does not show that the pathway is active here.

## Interactions and regulation (reference wiring, genes placed by orthology)
Key: -> activation, -| inhibition, => induced expression, =| repressed expression, --- binding, -+- dissociation, ..> indirect effect, -/- lost interaction, ... state change.
RSPO1 group (RSPO1, RSPO2, RSPO3, RSPO4) is linked to LGR4/LGR5/LGR6 (relation type not given)
RSPO1 group -| RNF43; ZNRF3
ZNRF3 -| FZD2 group (FZD2, FZD3, FZD4, FZD5, FZD8, FZD6, FZD7, FZD1, FZD9, FZD10)
FZD2 group ..> DVL3/DVL1/DVL2
DVL3/DVL1/DVL2 -| GSK3B
DVL3/DVL1/DVL2 --- CSNK2A2/CSNK2A1/CSNK2B
GSK3B --- FRAT1/FRAT2
GSK3B -| CTNNB1 (phosphorylation)
FRAT1/FRAT2 --- DVL3/DVL1/DVL2
CTNNB1 -> TCF7 group (TCF7, TCF7L1, TCF7L2, LEF1)
TCF7 group => MYC; JUN; FOSL1; CCND1/CCND2/CCND3; PPARD; MMP7
RNF43 -| FZD2 group
PORCN -> WNT2 group (WNT2, WNT2B, WNT3, WNT4, WNT5B, WNT5A, WNT6, WNT7A, WNT7B, WNT8A, WNT8B, WNT9A, WNT9B, WNT10A, WNT10B, WNT11, WNT16, WNT1)
WNT2 group -> FZD2 group; LRP6/LRP5/LRP5L
LRP6/LRP5/LRP5L --- FZD2 group
CER1 -| WNT2 group
NOTUM -| WNT2 group
SERPINF1 -| LRP6/LRP5/LRP5L
SFRP1 group (SFRP1, SFRP2, FRZB, SFRP4, SFRP5) -| WNT2 group; FZD2 group
CXXC4 -| DVL3/DVL1/DVL2
PRKACB/PRKACA --- PSEN1
PRKACB/PRKACA -| GSK3B
PRKACB/PRKACA phosphorylates CTNNB1
PSEN1 -> CTNNB1
CSNK1A1/CSNK1A1L --- AXIN1/AXIN2; CTNNB1
AXIN1/AXIN2 --- CSNK1E; DVL3/DVL1/DVL2; GSK3B; APC2/APC; CTNNB1
APC2/APC --- CTNNB1; DVL3/DVL1/DVL2
LZTS2 -| CTNNB1
MAP3K7 phosphorylates NLK
NLK -| TCF7 group (phosphorylation)
CHD8 -| CTNNB1
RUVBL1/105885935 [RUVBL1] --- TCF7 group; CTNNB1
SMAD4 -> TCF7 group
EP300/CREBBP --- TCF7 group
WIF1 -| WNT2 group
DKK1/DKK4/DKK2 -| LRP6/LRP5/LRP5L
SOST -| LRP6/LRP5/LRP5L
BAMBI -> LRP6/LRP5/LRP5L; FZD2 group (binding/association)
BAMBI -> DVL3/DVL1/DVL2
APCDD1/APCDD1L -| WNT2 group; LRP6/LRP5/LRP5L
NKD2/NKD1 -> DVL3/DVL1/DVL2
NKD2/NKD1 -| DVL3/DVL1/DVL2
DVL3/DVL1/DVL2 ..> RAC1/RAC2/RAC3
DVL3/DVL1/DVL2 --- VANGL2/VANGL1; PRICKLE3 group (PRICKLE3, PRICKLE1, PRICKLE2, PRICKLE4)
PRICKLE3 group --- VANGL2/VANGL1
RAC1/RAC2/RAC3 -> MAPK8/MAPK10/MAPK9
SENP2 -| DVL3/DVL1/DVL2
TP53 ..> SIAH1
SIAH1 --- CACYBP/105873824 [CACYBP]; CTNNB1
CACYBP/105873824 [CACYBP] --- SKP1
SKP1 --- TBL1XR1/TBL1X
TBL1XR1/TBL1X --- APC2/APC
TBL1XR1/TBL1X ubiquitinates CTNNB1
APC2/APC --- SKP1
FBXW11/BTRC ubiquitinates CTNNB1
FBXW11/BTRC --- SKP1
SKP1 --- CUL1
CUL1 --- RBX1
MCC -| CCAR2
CCAR2 -| SIRT1
SIRT1 -| CTNNB1
SOX17 -| TCF7 group
CTBP2/CTBP1 -| TCF7 group
TLE1 group (TLE1, TLE7, TLE4, TLE3, TLE2, TLE6) -| TCF7 group
CTNND2 -| TCF7 group
RHOA/105881031 [RHOA] ..> MAPK8/MAPK10/MAPK9
RHOA/105881031 [RHOA] -+- DAAM2/DAAM1
RHOA/105881031 [RHOA] -> ROCK2
DAAM2/DAAM1 --- DVL3/DVL1/DVL2
WNT11 -> FZD2 group
FZD2 group --- GPC4; ROR1/ROR2; RYK/105859877 [RYK]
INVS --- DVL3/DVL1/DVL2
WNT5B/WNT5A -> FZD2 group
FZD2 group ..> PLCB1 group (PLCB1, PLCB2, PLCB3, PLCB4)
PLCB1 group is linked to CAMK2B group (CAMK2B, CAMK2G, CAMK2D, CAMK2A), PPP3CC group (PPP3CC, PPP3CA, PPP3CB, PPP3R1, PPP3R2) and PRKCA/PRKCB/PRKCG via Calcium cation
PPP3CC group dephosphorylates NFATC1 group (NFATC1, NFATC2, NFATC3, NFATC4)

## Genes
TLE1 (105855352): transducin-like enhancer protein 1 isoform X1 [K04497]
DVL3 (105855775): segment polarity protein dishevelled homolog DVL-3 isoform X1 [K02353]
AXIN1 (105856263): axin-1 isoform X1 [K02157]
PORCN (105856379): protein-serine O-palmitoleoyltransferase porcupine isoform X1 [K00181; EC 2.3.1.250]
PRICKLE3 (105856416): prickle-like protein 3 isoform X1 [K04511]
LGR5 (105856891): leucine-rich repeat-containing G-protein coupled receptor 5 isoform X1 [K04308]
FZD7 (105856944): frizzled-7 [K02432]
CCAR2 (105857146): cell cycle and apoptosis regulator protein 2 isoform X1 [K25816]
PPP3CC (105857150): serine/threonine-protein phosphatase 2B catalytic subunit gamma isoform isoform X1 [K04348; EC 3.1.3.16]
WNT10A (105857652): protein Wnt-10a [K01357]
WNT6 (105857713): protein Wnt-6 isoform X1 [K00445]
NLK (105857929): serine/threonine-protein kinase NLK isoform X2 [K04468; EC 2.7.11.24]
SMAD3 (105857966): mothers against decapentaplegic homolog 3 isoform X1 [K23605]
SERPINF1 (105857987): pigment epithelium-derived factor [K19614]
CSNK2B (105858130): casein kinase II subunit beta isoform X1 [K03115]
PSEN1 (105858213): presenilin-1 [K04505; EC 3.4.23.-]
CAMK2B (105858406): calcium/calmodulin-dependent protein kinase type II subunit beta isoform X1 [K04515; EC 2.7.11.17]
CSNK1A1 (105858435): casein kinase I isoform X1 [K08957; EC 2.7.11.1]
CBY1 (105858544): protein chibby homolog 1 [K23402]
RBX1 (105858549): E3 ubiquitin-protein ligase RBX1 [K03868; EC 2.3.2.32]
EP300 (105858560): histone acetyltransferase p300 [K04498; EC 2.3.1.48]
CSNK1E (105858613): casein kinase 1, epsilon [K08960; EC 2.7.11.1]
FZD9 (105858813): frizzled-9 [K02842]
NFATC3 (105858914): nuclear factor of activated T-cells, cytoplasmic 3 isoform X1 [K17333]
TLE7 (105859051): transducin-like enhancer protein 4 [K04497]
CREBBP (105859673): CREB-binding protein isoform X1 [K04498; EC 2.3.1.48]
PRICKLE1 (105859740): prickle-like protein 1 [K04511]
CSNK2A2 (105859799): casein kinase II subunit alpha' [K03097; EC 2.7.11.1]
105859877: RYK receptor-like tyrosine kinase [K05128; EC 2.7.10.1]
LGR6 (105860061): leucine-rich repeat-containing G-protein coupled receptor 6 isoform X1 [K08399]
MAPK8 (105860097): mitogen-activated protein kinase 8 isoform X1 [K04440; EC 2.7.11.24]
LGR4 (105860140): leucine-rich repeat-containing G-protein coupled receptor 4 [K04309]
WNT11 (105860401): protein Wnt-11 [K01384]
FZD4 (105860427): frizzled-4 [K02354]
APC2 (105860762): adenomatous polyposis coli protein 2 isoform X1 [K02085]
APCDD1 (105861025): protein APCDD1 [K25812]
PLCB1 (105861219): 1-phosphatidylinositol 4,5-bisphosphate phosphodiesterase beta-1 [K05858; EC 3.1.4.11]
PPARD (105861399): peroxisome proliferator-activated receptor delta isoform X1 [K04504]
WNT5B (105861590): protein Wnt-5b isoform X1 [K00444]
PRKCA (105861618): protein kinase C alpha type isoform X1 [K02677; EC 2.7.11.13]
AXIN2 (105861654): axin-2 isoform X1 [K04385]
PRKACB (105861780): cAMP-dependent protein kinase catalytic subunit beta isoform X2 [K04345; EC 2.7.11.11]
CSNK1A1L (105862086): casein kinase I [K08957; EC 2.7.11.1]
WNT8A (105862521): protein Wnt-8a isoform X3 [K00714]
VANGL2 (105862673): vang-like protein 2 [K04510]
TLE4 (105863012): transducin-like enhancer protein 4 isoform X1 [K04497]
SENP2 (105863066): sentrin-specific protease 2 isoform X1 [K03345; EC 3.4.22.68]
PPP3R1 (105863245): calcineurin subunit B type 1 isoform X1 [K06268]
PPP3CA (105863295): serine/threonine-protein phosphatase 2B catalytic subunit alpha isoform isoform X1 [K04348; EC 3.1.3.16]
MAP3K7 (105863624): mitogen-activated protein kinase kinase kinase 7 isoform X1 [K04427; EC 2.7.11.25]
WNT3 (105863673): proto-oncogene Wnt-3 [K00312]
MAPK10 (105864291): mitogen-activated protein kinase 8/9/10 (c-Jun N-terminal kinase) [K04440; EC 2.7.11.24]
FZD5 (105864316): frizzled-5 [K02375]
WNT7A (105864522): protein Wnt-7a isoform X1 [K00572]
CHD8 (105864659): chromodomain-helicase-DNA-binding protein 8 isoform X1 [K04494; EC 5.6.2.-]
WNT5A (105864858): protein Wnt-5a isoform X1 [K00444]
TBL1XR1 (105864868): F-box-like/WD repeat-containing protein TBL1XR1 isoform X1 [K04508]
RUVBL1 (105864876): RuvB-like protein 1 [K04499; EC 5.6.2.4]
LRP6 (105865198): low-density lipoprotein receptor-related protein 6 isoform X1 [K03068]
MAPK9 (105865754): mitogen-activated protein kinase 9 isoform X1 [K04440; EC 2.7.11.24]
RSPO4 (105865794): R-spondin-4 isoform X1 [K23099]
CSNK2A1 (105865954): casein kinase II subunit alpha [K03097; EC 2.7.11.1]
NFATC4 (105866622): nuclear factor of activated T-cells, cytoplasmic 4 isoform X1 [K17334]
WNT7B (105867344): protein Wnt-7b isoform X1 [K00572]
WNT16 (105867353): protein Wnt-16 [K01558]
LRP5 (105867396): low-density lipoprotein receptor-related protein 5 [K03068]
CCND1 (105867511): G1/S-specific cyclin-D1 [K04503]
PRKACA (105867963): cAMP-dependent protein kinase catalytic subunit alpha isoform X1 [K04345; EC 2.7.11.11]
RAC1 (105868254): ras-related C3 botulinum toxin substrate 1 isoform X1 [K04392]
WNT10B (105868496): protein Wnt-10b [K01357]
PPP3CB (105868798): serine/threonine-protein phosphatase 2B catalytic subunit beta isoform isoform X1 [K04348; EC 3.1.3.16]
CAMK2G (105868864): calcium/calmodulin-dependent protein kinase type II subunit gamma isoform X1 [K04515; EC 2.7.11.17]
WNT1 (105869202): proto-oncogene Wnt-1 [K03209]
WNT2 (105869373): protein Wnt-2 isoform X1 [K00182]
VANGL1 (105869755): vang-like protein 1 [K04510]
TCF7 (105869975): LOW QUALITY PROTEIN: transcription factor 7 [K02620]
SKP1 (105869977): S-phase kinase-associated protein 1 [K03094]
SIRT1 (105870235): NAD-dependent protein deacetylase sirtuin-1 isoform X1 [K11411; EC 2.3.1.286]
DKK1 (105870298): dickkopf-related protein 1 [K02165]
MCC (105870851): colorectal mutant cancer protein isoform X2 [K26734]
APC (105870856): adenomatous polyposis coli protein isoform X1 [K02085]
ZNRF3 (105870897): E3 ubiquitin-protein ligase ZNRF3 [K16273; EC 2.3.2.27]
RNF43 (105871264): E3 ubiquitin-protein ligase RNF43 [K15694; EC 2.3.2.27]
GPC4 (105871442): glypican-4 [K08110]
CACYBP (105871644): calcyclin-binding protein isoform X1 [K04507]
FBXW11 (105871854): F-box/WD repeat-containing protein 11 isoform X1 [K03362]
FZD8 (105871982): LOW QUALITY PROTEIN: frizzled-8 [K02375]
NFATC2 (105872262): nuclear factor of activated T-cells, cytoplasmic 2 isoform X1 [K17332]
LEF1 (105872329): lymphoid enhancer-binding factor 1 isoform X1 [K04492]
PLCB2 (105872433): 1-phosphatidylinositol 4,5-bisphosphate phosphodiesterase beta-2 isoform X1 [K05858; EC 3.1.4.11]
RYK (105872654): tyrosine-protein kinase RYK [K05128; EC 2.7.10.1]
FZD10 (105872762): frizzled-10 [K02842]
ROR1 (105872813): inactive tyrosine-protein kinase transmembrane receptor ROR1 isoform X1 [K05122; EC 2.7.10.1]
FRAT1 (105873000): proto-oncogene FRAT1 [K03069]
FRAT2 (105873009): GSK-3-binding protein FRAT2 [K03096]
SFRP5 (105873184): secreted frizzled-related protein 5 [K02222]
CUL1 (105873323): cullin-1 [K03347]
TLE3 (105873410): transducin-like enhancer protein 3 isoform X1 [K04497]
WNT4 (105873607): protein Wnt-4 isoform X1 [K00408]
WNT8B (105873639): protein Wnt-8b isoform X1 [K00714]
PPP3R2 (105873751): calcineurin subunit B type 2 [K06268]
INVS (105873772): inversin isoform X1 [K19626]
LZTS2 (105873787): leucine zipper putative tumor suppressor 2 isoform X1 [K26471]
105873824: calcyclin binding protein [K04507]
BTRC (105873891): F-box/WD repeat-containing protein 1A isoform X1 [K03362]
TLE2 (105873967): transducin-like enhancer protein 2 isoform X1 [K04497]
TLE6 (105873969): transducin-like enhancer protein 6 [K04497]
CER1 (105874146): cerberus [K01645]
SMAD4 (105874233): mothers against decapentaplegic homolog 4 isoform X1 [K04501]
PRICKLE2 (105874271): LOW QUALITY PROTEIN: prickle-like protein 2 [K04511]
CTNNB1 (105874413): catenin beta-1 [K02105]
APCDD1L (105874547): protein APCDD1-like [K25812]
MMP7 (105874595): matrilysin [K01397; EC 3.4.24.23]
PRKCG (105874723): protein kinase C gamma type [K19663; EC 2.7.11.13]
MAPK10 (105874790): mitogen-activated protein kinase 10 isoform X1 [K04440; EC 2.7.11.24]
RHOA (105874961): transforming protein RhoA [K04513]
TCF7L2 (105875160): transcription factor 7-like 2 isoform X1 [K04491]
CCND3 (105875858): G1/S-specific cyclin-D3 isoform X1 [K10152]
PRICKLE4 (105875861): prickle-like protein 4 isoform X1 [K04511]
ROR2 (105876190): tyrosine-protein kinase transmembrane receptor ROR2 isoform X1 [K05123; EC 2.7.10.1]
CCDC88C (105876282): protein Daple isoform X1 [K25811]
NKD2 (105876478): protein naked cuticle homolog 2 [K03213]
TCF7L1 (105876584): transcription factor 7-like 1 isoform X1 [K04490]
FZD3 (105877164): LOW QUALITY PROTEIN: frizzled-3 [K02329]
TP53 (105877486): cellular tumor antigen p53 [K04451]
DVL1 (105877644): segment polarity protein dishevelled homolog DVL-1 isoform X1 [K02353]
DVL2 (105877972): segment polarity protein dishevelled homolog DVL-2 isoform X1 [K02353]
RAC3 (105878067): ras-related C3 botulinum toxin substrate 3 isoform X1 [K07861]
DKK4 (105878146): dickkopf-related protein 4 isoform X1 [K02165]
SFRP1 (105878164): secreted frizzled-related protein 1 [K02166]
RSPO3 (105878190): R-spondin-3 [K23098]
SFRP4 (105878249): secreted frizzled-related protein 4 [K02185]
PLCB3 (105878468): 1-phosphatidylinositol 4,5-bisphosphate phosphodiesterase beta-3 [K05858; EC 3.1.4.11]
FOSL1 (105878550): fos-related antigen 1 isoform X1 [K04502]
DAAM2 (105878605): LOW QUALITY PROTEIN: disheveled-associated activator of morphogenesis 2 [K04512]
WNT2B (105878754): protein Wnt-2b isoform X1 [K00182]
WNT9A (105878831): protein Wnt-9a isoform X1 [K01064]
CXXC4 (105879042): CXXC-type zinc finger protein 4 isoform X2 [K03344]
DKK2 (105879065): dickkopf-related protein 2 isoform X1 [K02165]
FZD1 (105879391): frizzled-1 [K02432]
CAMK2D (105879489): calcium/calmodulin-dependent protein kinase type II subunit delta isoform X2 [K04515; EC 2.7.11.17]
RSPO1 (105879531): R-spondin-1 [K19471]
PRKCB (105879718): protein kinase C beta type isoform X1 [K19662; EC 2.7.11.13]
GSK3B (105879917): glycogen synthase kinase-3 beta isoform X1 [K03083; EC 2.7.11.26]
PLCB4 (105880040): 1-phosphatidylinositol 4,5-bisphosphate phosphodiesterase beta-4 [K05858; EC 3.1.4.11]
ROCK2 (105880217): rho-associated protein kinase 2 isoform X1 [K17388; EC 2.7.11.39]
CTBP2 (105880362): C-terminal-binding protein 2 isoform X1 [K04496; EC 1.1.1.428]
WIF1 (105880938): wnt inhibitory factor 1 [K01691]
TBL1X (105881021): F-box-like/WD repeat-containing protein TBL1X isoform X2 [K04508]
105881031: transforming protein RhoA-like isoform X1 [K04513]
WNT9B (105881062): wingless-type MMTV integration site family, member 9 [K01064]
CCND2 (105881459): G1/S-specific cyclin-D2 [K10151]
CTBP1 (105881649): C-terminal-binding protein 1 isoform X1 [K04496; EC 1.1.1.428]
SFRP2 (105881785): secreted frizzled-related protein 2 [K02176]
FZD6 (105882153): frizzled-6 isoform X1 [K02376]
JUN (105882585): transcription factor AP-1 [K04448]
MYC (105882748): myc proto-oncogene protein isoform X1 [K04377]
CCN4 (105882775): WNT1-inducible-signaling pathway protein 1 isoform X1 [K22471]
DAAM1 (105882918): disheveled-associated activator of morphogenesis 1 isoform X1 [K04512]
FRZB (105882996): secreted frizzled-related protein 3 [K25481]
RSPO2 (105883271): R-spondin-2 isoform X1 [K23097]
WNT9B (105883515): protein Wnt-9b [K01064]
SOST (105883518): sclerostin [K16834]
FZD2 (105883521): frizzled-2 [K02235]
RAC2 (105883746): ras-related C3 botulinum toxin substrate 2 isoform X1 [K07860]
BAMBI (105884666): BMP and activin membrane-bound inhibitor homolog isoform X1 [K10162]
NFATC1 (105884723): nuclear factor of activated T-cells, cytoplasmic 1 isoform X1 [K04446]
NKD1 (105884742): protein naked cuticle homolog 1 isoform X1 [K03213]
SIAH1 (105884763): E3 ubiquitin-protein ligase SIAH1 [K04506; EC 2.3.2.27]
SOX17 (105884893): transcription factor SOX-17 [K04495]
NOTUM (105884941): palmitoleoyl-protein carboxylesterase NOTUM isoform X1 [K19882; EC 3.1.1.98]
CTNND2 (105885376): catenin delta-2 isoform X1 [K23491]
CAMK2A (105885735): calcium/calmodulin-dependent protein kinase (CaM kinase) II [K04515; EC 2.7.11.17]
105885935: RuvB-like protein 1 [K04499; EC 5.6.2.4]
LRP5L (109730641): LOW QUALITY PROTEIN: low-density lipoprotein receptor-related protein 5-like protein [K03068]

## Compounds on the reference map, across all species
Calcium cation

Name of this pathway: Wnt signaling pathway - Microcebus murinus (gray mouse lemur)
KEGG pathway mmur04310
Class: Environmental Information Processing > Signal transduction

Wnt proteins are secreted morphogens that are required for basic developmental processes, such as cell-fate specification, progenitor-cell proliferation and the control of asymmetric cell division, in many different species and organs. There are at least three different Wnt pathways: the canonical pathway, the planar cell polarity (PCP) pathway and the Wnt/Ca2+ pathway. In the canonical Wnt pathway, the major effect of Wnt ligand binding to its receptor is the stabilization of cytoplasmic beta-catenin through inhibition of the bea-catenin degradation complex. Beta-catenin is then free to enter the nucleus and activate Wnt-regulated genes through its interaction with TCF (T-cell factor) family transcription factors and concomitant recruitment of coactivators. Planar cell polarity (PCP) signaling leads to the activation of the small GTPases RHOA (RAS homologue gene-family member A) and RAC1, which activate the stress kinase JNK (Jun N-terminal kinase) and ROCK (RHO-associated coiled-coil-containing protein kinase 1) and leads to remodelling of the cytoskeleton and changes in cell adhesion and motility. WNT-Ca2+ signalling is mediated through G proteins and phospholipases and leads to transient increases in cytoplasmic free calcium that subsequently activate the kinase PKC (protein kinase C) and CAMKII (calcium calmodulin mediated kinase II) and the phosphatase calcineurin.

## Related pathways
MAPK signaling pathway; Cell cycle; p53 signaling pathway; Ubiquitin mediated proteolysis; TGF-beta signaling pathway; Focal adhesion; Adherens junction; Alzheimer disease
